One subsystem of Path2Models BMID000000142229, a genome-scale metabolic model of Marinobacter sp. BSs20148: 6 reactions and 5 genes.
The model assigns no subsystems; reactions are grouped by the KEGG pathway of their KEGG reaction, so a group may be only a fragment of its pathway. Arrows are two-way because the pipeline did not curate directions.

reaction | equation | compartment | EC | gene rule | PMID
D-glyceraldehyde-3-phosphate aldose-ketose-isomerase | glycerone phosphate ⇌ D-glyceraldehyde 3-phosphate | intracellular | 5.3.1.1 | MRBBS_3341 | -
1D-myo-Inositol 3-phosphate phosphohydrolase | H2O + 1D-myo-inositol 3-phosphate(2-) ⇌ myo-inositol + phosphate | intracellular | 3.1.3.25 | MRBBS_1668 or MRBBS_3523 | -
1D-myo-Inositol 4-phosphate phosphohydrolase | H2O + 1D-myo-inositol 4-phosphate(2-) ⇌ myo-inositol + phosphate | intracellular | 3.1.3.25 | MRBBS_1668 or MRBBS_3523 | -
1D-myo-Inositol 1-phosphate phosphohydrolase | H2O + 1D-myo-inositol 1-phosphate(2-) ⇌ myo-inositol + phosphate | intracellular | 3.1.3.25 | MRBBS_1668 or MRBBS_3523 | -
3-Oxopropanoate:NAD+ oxidoreductase (decarboxylating, CoA-acetylating) | CoA + 3-oxopropanoate + NAD(+) ⇌ NADH(2-) + CO(2) + acetyl-CoA(4-) | intracellular | 1.2.1.-, 1.2.1.18, 1.2.1.27 | MRBBS_2601 or MRBBS_3445 | -
3-Oxopropanoate:NADP+ oxidoreductase (decarboxylating, CoA-acetylating) | CO(2) + acetyl-CoA(4-) + NADPH ⇌ CoA + 3-oxopropanoate + NADP(+) | intracellular | 1.2.1.-, 1.2.1.18 | MRBBS_2601 or MRBBS_3445 | -

Genes: MRBBS_3341, MRBBS_2601, MRBBS_3445, MRBBS_1668, MRBBS_3523

Subsystem: Inositol phosphate metabolism